L-kynurenine degradation in Parasitella parasitica

Class: Amino-acid degradation. Proteins placed by automatic annotation (unreviewed entries).

Sub-pathway: L-alanine and anthranilate from L-kynurenine
Step 1 of 1: kynureninase (EC 3.7.1.3). Genes: PARPA_04068.1 scaffold 11400 (A0A0B7N4M5)
  3-hydroxy-L-kynurenine + H2O = 3-hydroxyanthranilate + L-alanine + H(+) [RHEA:25143]
  L-kynurenine + H2O = anthranilate + L-alanine + H(+) [RHEA:16813]
